Purine nucleoside salvage in Anopheles gambiae

Class: Purine metabolism. Proteins placed by automatic annotation (unreviewed entries).

Member: purine-nucleoside phosphorylase (EC 2.4.2.1). Genes: 1276614 (Q7Q6A9)
  guanosine + phosphate = alpha-D-ribose 1-phosphate + guanine [RHEA:13233]
  inosine + phosphate = alpha-D-ribose 1-phosphate + hypoxanthine [RHEA:27646]
  2'-deoxyguanosine + phosphate = 2-deoxy-alpha-D-ribose 1-phosphate + guanine [RHEA:27738]
  2'-deoxyinosine + phosphate = 2-deoxy-alpha-D-ribose 1-phosphate + hypoxanthine [RHEA:27750]
Member: purine-nucleoside phosphorylase (EC 2.4.2.1). Genes: 1276613 (Q7PIK5)
  inosine + phosphate = alpha-D-ribose 1-phosphate + hypoxanthine [RHEA:27646]
  guanosine + phosphate = alpha-D-ribose 1-phosphate + guanine [RHEA:13233]
  2'-deoxyguanosine + phosphate = 2-deoxy-alpha-D-ribose 1-phosphate + guanine [RHEA:27738]
  2'-deoxyinosine + phosphate = 2-deoxy-alpha-D-ribose 1-phosphate + hypoxanthine [RHEA:27750]
